A KEGG organism pathway
Organism: Crocuta crocuta (spotted hyena) (Eukaryotes > Animals > Mammals > Carnivora)
Derived from the reference map by orthology, which does not show that the pathway is active here.
Only part of this genome's gene assignments is listed here.

Interactions and regulation (reference wiring, genes placed by orthology):
- Key: -> activation, -| inhibition, => induced expression, =| repressed expression, --- binding, -+- dissociation, ..> indirect effect, -/- lost interaction, ... state change.
- TGFB1/TGFB2/TGFB3 -> the complex of TGFBR1 + TGFBR2
- TGFBR1 -> SMAD3 (phosphorylation)
- SMAD3 ... SMAD3
- SMAD3 => CDKN1A
- MAPK9/MAPK8/MAPK10 -> SMAD3 (phosphorylation)
- SMAD3 => MYC
- NFKB1 -| NFKB1/RELA
- NFKB1/RELA => BCL2
- NFKB1/RELA -+- NFKBIA
- FASLG -> FAS
- FAS -> FADD
- FADD -> the complex of CASP8 + CASP10
- the complex of CASP8 + CASP10 -> BID; CASP3
- PIK3CB group (PIK3CB, PIK3CD, PIK3CA, PIK3R3, PIK3R1, PIK3R2) -> AKT3/AKT2/AKT1 (phosphorylation, indirect effect)
- AKT3/AKT2/AKT1 -> CHUK/IKBKB/IKBKG (phosphorylation)
- AKT3/AKT2/AKT1 -| BAD (phosphorylation)
- CHUK/IKBKB/IKBKG -> NFKBIA
- 144236051 [CASP12] -> CASP3
- TP53 => BAX; FAS; CDKN1A
- CDKN1A -| the complex of CCNE1/CCNE2 + CDK2; the complex of CDK2 + CCNA1/CCNA2
- the complex of CCNE1/CCNE2 + CDK2 -> RB1
- RB1 -+- E2F1/E2F2/E2F3
- BCL2 -| BAX
- APAF1 -> CASP9
- CASP9 -> CASP3
- CCNE1/CCNE2 -+- RB1
- JAK1 group (JAK1, JAK2, JAK3, TYK2) -> STAT1 group (STAT1, STAT2, STAT4, STAT5A, STAT6, 144243970 [STAT5B]); STAT3 (phosphorylation)
- MAPK9/MAPK8/MAPK10 -> JUN; SMAD4
- NFATC1 group (NFATC1, NFATC2, NFATC3, NFATC4) => TNF
- Calcium cation -> PTK2B
- PTK2B -> SRC
- SRC -> GRB2
- GRB2 -> SOS2/SOS1
- SOS2/SOS1 -> HRAS/KRAS/NRAS
- HRAS/KRAS/NRAS -> ARAF/BRAF/RAF1
- ARAF/BRAF/RAF1 -> MAP2K1/MAP2K2 (phosphorylation)
- MAP2K1/MAP2K2 -> MAPK1/MAPK3 (phosphorylation)
- MAPK1/MAPK3 -> CREB1 group (CREB1, CREB3L3, CREB3, CREB3L4, CREB3L1, CREB3L2, ATF4, CREB5, ATF6B) (phosphorylation, indirect effect)
- PRKCA/PRKCB/PRKCG -> ARAF/BRAF/RAF1
- NFKBIA -+- NFKB1/RELA
- CREB1 group => CXCL8; PCNA
- 144237253 [TLR2] -> the complex of MYD88 + TIRAP
- the complex of MYD88 + TIRAP -> the complex of IRAK1 + IRAK4
- the complex of IRAK1 + IRAK4 -> TIRAP
- NFKB1/RELA => TNF; IL6
- IRAK4 -> TRAF6
- TRAF6 -> TAB1
- TLR3 -> TICAM1
- TICAM1 -> TRAF3
- TRAF3 -> TBK1
- MAP3K7 -> CHUK/IKBKB/IKBKG; MAP2K1/MAP2K2; MAP2K3/MAP2K6; MAP2K4/MAP2K7 (phosphorylation)
- CHUK/IKBKB/IKBKG phosphorylates NFKBIA
- MAP2K3/MAP2K6 -> MAPK13 group (MAPK13, MAPK14, MAPK11, MAPK12) (phosphorylation)
- MAPK13 group -> MAPK9 group (MAPK9, MAPK8, MAPK10, JUN)
- MAP2K1/MAP2K2 -> MAPK13 group; MAPK9/MAPK8/MAPK10 (phosphorylation)
- MAPK9/MAPK8/MAPK10 -> SRC
- MAPK9/MAPK8/MAPK10 -> MAPK9 group (phosphorylation)
- IFNAR1 -> the complex of STAT1 + STAT2 (phosphorylation, indirect effect)
- the complex of STAT1 + STAT2 => MYD88
- RIGI -> MAVS
- MAVS -> TRAF3
- IFIH1 -> MAVS
- TBK1 -> IRF3 (phosphorylation)
- IRF3 => IFNB1

Genes:
- PIK3CB (144225483): phosphatidylinositol-4,5-bisphosphate 3-kinase catalytic subunit alpha/beta/delta [K00922; EC 2.7.1.153]
- PIK3CD (144231399): phosphatidylinositol-4,5-bisphosphate 3-kinase catalytic subunit alpha/beta/delta [K00922; EC 2.7.1.153]
- PIK3CA (144236923): phosphatidylinositol-4,5-bisphosphate 3-kinase catalytic subunit alpha/beta/delta [K00922; EC 2.7.1.153]
- APAF1 (144238436): apoptotic protease-activating factor [K02084]
- BAD (144227929): Bcl-2-antagonist of cell death [K02158]
- BAX (144217673): apoptosis regulator BAX [K02159]
- BCL2 (144242671): apoptosis regulator Bcl-2 [K02161]
- CASP3 (144229922): caspase 3 [K02187; EC 3.4.22.56]
- CDK2 (144226160): cyclin-dependent kinase 2 [K02206; EC 2.7.11.22]
- FADD (144233556): FAS-associated death domain protein [K02373]
- NFKB1 (144224662): nuclear factor NF-kappa-B p105 subunit [K02580]
- PIK3R3 (144221580): phosphoinositide-3-kinase regulatory subunit alpha/beta/delta [K02649]
- PIK3R1 (144239466): phosphoinositide-3-kinase regulatory subunit alpha/beta/delta [K02649]
- PIK3R2 (144242202): phosphoinositide-3-kinase regulatory subunit alpha/beta/delta [K02649]
- PRKCA (144244983): classical protein kinase C alpha type [K02677; EC 2.7.11.13]
- HRAS (144239339): GTPase HRas [K02833]
- SOS2 (144229239): son of sevenless [K03099]
- SOS1 (144231699): son of sevenless [K03099]
- TNF (144228961): tumor necrosis factor superfamily, member 2 [K03156]
- TRAF3 (144241891): TNF receptor-associated factor 3 [K03174]
- TRAF6 (144242511): TNF receptor-associated factor 6 [K03175; EC 2.3.2.27]
- GRB2 (144223636): growth factor receptor-bound protein 2 [K04364]
- BRAF (144245731): B-Raf proto-oncogene serine/threonine-protein kinase [K04365; EC 2.7.11.1]
- RAF1 (144221159): RAF proto-oncogene serine/threonine-protein kinase [K04366; EC 2.7.11.1]
- MAP2K1 (144217272): mitogen-activated protein kinase kinase 1 [K04368; EC 2.7.12.2]
- MAP2K2 (144216943): mitogen-activated protein kinase kinase 2 [K04369; EC 2.7.12.2]
- MAPK1 (144216498): mitogen-activated protein kinase 1/3 [K04371; EC 2.7.11.24]
- MAPK3 (144228564): mitogen-activated protein kinase 1/3 [K04371; EC 2.7.11.24]
- ATF4 (144226517): cyclic AMP-dependent transcription factor ATF-4 [K04374]
- ELK1 (144230547): ETS domain-containing protein Elk-1 [K04375]
- MYC (144232069): Myc proto-oncogene protein [K04377]
- FOS (144220477): proto-oncogene protein c-fos [K04379]
- TGFBR2 (144228822): TGF-beta receptor type-2 [K04388; EC 2.7.11.30]
- FASLG (144224910): tumor necrosis factor ligand superfamily member 6 [K04389]
- FAS (144221418): tumor necrosis factor receptor superfamily member 6 [K04390]
- CASP8 (144217868): caspase 8 [K04398; EC 3.4.22.61]
- CASP9 (144241275): caspase 9 [K04399; EC 3.4.22.62]
- CASP10 (144217866): caspase 10 [K04400; EC 3.4.22.63]
- TAB1 (144226509): TAK1-binding protein 1 [K04403]
- TAB2 (144241456): TAK1-binding protein 2 [K04404]
- MAP3K7 (144220112): mitogen-activated protein kinase kinase kinase 7 [K04427; EC 2.7.11.25]
- MAP2K4 (144217179): mitogen-activated protein kinase kinase 4 [K04430; EC 2.7.12.2]
- MAP2K7 (144216387): mitogen-activated protein kinase kinase 7 [K04431; EC 2.7.12.2]
- MAP2K3 (144217090): mitogen-activated protein kinase kinase 3 [K04432; EC 2.7.12.2]
- MAP2K6 (144244955): mitogen-activated protein kinase kinase 6 [K04433; EC 2.7.12.2]
- MAPK9 (144216810): mitogen-activated protein kinase 8/9/10 (c-Jun N-terminal kinase) [K04440; EC 2.7.11.24]
- MAPK8 (144217028): mitogen-activated protein kinase 8/9/10 (c-Jun N-terminal kinase) [K04440; EC 2.7.11.24]
- MAPK10 (144232328): mitogen-activated protein kinase 8/9/10 (c-Jun N-terminal kinase) [K04440; EC 2.7.11.24]
- MAPK13 (144224078): p38 MAP kinase [K04441; EC 2.7.11.24]
- MAPK14 (144224079): p38 MAP kinase [K04441; EC 2.7.11.24]
- MAPK11 (144226432): p38 MAP kinase [K04441; EC 2.7.11.24]
- MAPK12 (144226613): p38 MAP kinase [K04441; EC 2.7.11.24]
- NFATC1 (144222193): nuclear factor of activated T-cells, cytoplasmic 1 [K04446]
- JAK2 (144227715): Janus kinase 2 [K04447; EC 2.7.10.2]
- JUN (144234782): transcription factor AP-1 [K04448]
- TP53 (144217086): tumor protein p53 [K04451]
- AKT3 (144229726): RAC serine/threonine-protein kinase [K04456; EC 2.7.11.1]
- AKT2 (144239761): RAC serine/threonine-protein kinase [K04456; EC 2.7.11.1]
- AKT1 (144241842): RAC serine/threonine-protein kinase [K04456; EC 2.7.11.1]
- CHUK (144243624): inhibitor of nuclear factor kappa-B kinase subunit alpha [K04467; EC 2.7.11.10]
- EP300 (144226488): E1A/CREB-binding protein [K04498; EC 2.3.1.48]
- CREBBP (144230418): E1A/CREB-binding protein [K04498; EC 2.3.1.48]
- SMAD4 (144242617): mothers against decapentaplegic homolog 4 [K04501]
- TGFBR1 (144225018): TGF-beta receptor type-1 [K04674; EC 2.7.11.30]
- STAT3 (144244005): signal transducer and activator of transcription 3 [K04692]
- BID (144227563): BH3 interacting domain death agonist [K04726]
- MYD88 (144239840): myeloid differentiation primary response protein MyD88 [K04729]
- IRAK1 (144236008): interleukin-1 receptor-associated kinase 1 [K04730; EC 2.7.11.1]
- IRAK4 (144222687): interleukin-1 receptor-associated kinase 4 [K04733; EC 2.7.11.1]
- NFKBIA (144235642): NF-kappa-B inhibitor alpha [K04734]
- RELA (144227977): transcription factor p65 [K04735]
- 144236051: caspase 12 [K04741; EC 3.4.22.-]
- PCNA (144233876): proliferating cell nuclear antigen [K04802]
- IFNAR1 (144232655): interferon receptor 1 [K05130]
- TLR3 (144230142): toll-like receptor 3 [K05401]
- TIRAP (144225385): toll-interleukin 1 receptor (TIR) domain-containing adaptor protein [K05403]
- IL6 (144226285): interleukin 6 [K05405]
- TBK1 (144240786): TANK-binding kinase 1 [K05410; EC 2.7.11.10]
- IRF3 (144217790): interferon regulatory factor 3 [K05411]
- IFNB1 (144240365): interferon beta [K05415]
- SRC (144243709): tyrosine-protein kinase Src [K05704; EC 2.7.10.2]
- TICAM1 (144245114): toll-like receptor adapter molecule 1 [K05842]
- CREB1 (144237512): cyclic AMP-responsive element-binding protein 1 [K05870]
- PTK2B (144234254): focal adhesion kinase 2 [K05871; EC 2.7.10.2]
- HSPG2 (144241098): basement membrane-specific heparan sulfate proteoglycan core protein [K06255]
- RB1 (144243651): retinoblastoma-associated protein [K06618]
- E2F3 (144235984): transcription factor E2F3 [K06620]
- CDKN1A (144224071): cyclin-dependent kinase inhibitor 1A [K06625]
- CCNE1 (144223843): G1/S-specific cyclin-E1 [K06626]
- CCNE2 (144237660): G1/S-specific cyclin-E1 [K06626]
- CCNA1 (144222130): cyclin-A [K06627]
- CCNA2 (144237213): cyclin-A [K06627]
- IKBKB (144239110): inhibitor of nuclear factor kappa-B kinase subunit beta [K07209; EC 2.7.11.10]
- IKBKG (144229648): inhibitor of nuclear factor kappa-B kinase subunit gamma [K07210]
- KRAS (144240285): GTPase KRas [K07827]
- NRAS (144233955): GTPase NRas [K07828]
- ARAF (144230566): A-Raf proto-oncogene serine/threonine-protein kinase [K08845; EC 2.7.11.1]
- CREB5 (144240982): cyclic AMP-responsive element-binding protein 5 [K09047]
- CREB3L3 (144216861): cyclic AMP-responsive element-binding protein 3 [K09048]
- CREB3 (144225070): cyclic AMP-responsive element-binding protein 3 [K09048]
- CREB3L4 (144231608): cyclic AMP-responsive element-binding protein 3 [K09048]
- CREB3L1 (144234170): cyclic AMP-responsive element-binding protein 3 [K09048]
- CREB3L2 (144245689): cyclic AMP-responsive element-binding protein 3 [K09048]
- ATF6B (144229006): cyclic AMP-dependent transcription factor ATF-6 beta [K09049]
- E2F2 (144241260): transcription factor E2F2 [K09389]
- CXCL8 (144220146): interleukin 8 [K10030]
- DDB2 (144234150): DNA damage-binding protein 2 [K10140]
- 144237253: toll-like receptor 2 [K10159]
- DDB1 (144218918): DNA damage-binding protein 1 [K10610]
- JAK1 (144233298): Janus kinase 1 [K11217; EC 2.7.10.2]
- JAK3 (144242276): Janus kinase 3 [K11218; EC 2.7.10.2]
- TYK2 (144234597): non-receptor tyrosine-protein kinase TYK2 [K11219; EC 2.7.10.2]
- STAT1 (144244861): signal transducer and activator of transcription 1 [K11220]
- STAT2 (144226182): signal transducer and activator of transcription 2 [K11221]
- STAT4 (144244865): signal transducer and activator of transcription 4 [K11222]
- STAT5A (144243969): signal transducer and activator of transcription 5A [K11223]
- 144243970: signal transducer and activator of transcription 5B [K11224]
- STAT6 (144226200): signal transducer and activator of transcription 6 [K11225]
- DDX3X (144235118): ATP-dependent RNA helicase DDX3X [K11594; EC 5.6.2.7]
- 144245686: ATP-dependent RNA helicase DDX3X [K11594; EC 5.6.2.7]
- RIGI (144229771): ATP-dependent RNA helicase DDX58 [K12646; EC 5.6.2.6]
- IFIH1 (144229042): interferon-induced helicase C domain-containing protein 1 [K12647; EC 5.6.2.6]
- MAVS (144233888): mitochondrial antiviral-signaling protein [K12648]
- TGFB1 (144239726): transforming growth factor beta-1 [K13375]
- TGFB2 (144227769): transforming growth factor beta-2 [K13376]
- TGFB3 (144220503): transforming growth factor beta-3 [K13377]
- SLC10A1 (144234005): solute carrier family 10 (sodium/bile acid cotransporter), member 1 [K14341]
- VDAC3 (144239116): voltage-dependent anion channel protein 3 [K15041]
- YWHAZ (144218396): 14-3-3 protein beta/theta/zeta [K16197]
- YWHAQ (144220667): 14-3-3 protein beta/theta/zeta [K16197]
- 144222357: 14-3-3 protein beta/theta/zeta [K16197]
- YWHAB (144232438): 14-3-3 protein beta/theta/zeta [K16197]
- NFATC2 (144243250): nuclear factor of activated T-cells, cytoplasmic 2 [K17332]
- NFATC3 (144224569): nuclear factor of activated T-cells, cytoplasmic 3 [K17333]
- NFATC4 (144236774): nuclear factor of activated T-cells, cytoplasmic 4 [K17334]
- E2F1 (144235764): transcription factor E2F1 [K17454]
- PRKCB (144228651): classical protein kinase C beta type [K19662; EC 2.7.11.13]
- PRKCG (144225799): classical protein kinase C gamma type [K19663; EC 2.7.11.13]
- SMAD3 (144217207): mothers against decapentaplegic homolog 3 [K23605]

The pathway described above: Hepatitis B - Crocuta crocuta (spotted hyena)
KEGG pathway ccru05161
Class: Human Diseases > Infectious disease: viral
